Organism: Cereibacter ovatus. Proteins placed by automatic annotation (unreviewed entries).

Other members. Genes: SAMN05878503_10789 (A0A285CU90)

Pathway: urate degradation (purine metabolism) in Cereibacter ovatus.
